Organism: Pandoraea anhela. Proteins placed by automatic annotation (unreviewed entries).

Sub-pathway: glycine from L-serine
Step 1 of 1: glycine hydroxymethyltransferase (EC 2.1.2.1). Genes: glyA (PAN31108_01318, A0A5E4TC86)
  (6R)-5,10-methylene-5,6,7,8-tetrahydrofolate + glycine + H2O = (6S)-5,6,7,8-tetrahydrofolate + L-serine [RHEA:15481]

Pathway: glycine biosynthesis (amino-acid biosynthesis) in Pandoraea anhela.
